L-arginine degradation via AST pathway in Tsuneonella dongtanensis

Class: Amino-acid degradation. Proteins placed by automatic annotation (unreviewed entries).

Sub-pathway: L-glutamate and succinate from L-arginine
Step 2 of 5: N-succinylarginine dihydrolase (EC 3.5.3.23). Genes: astB (A6F68_01759, A0A1B2ADN9)
  N(2)-succinyl-L-arginine + 2 H2O + 2 H(+) = N(2)-succinyl-L-ornithine + 2 NH4(+) + CO2 [RHEA:19533]
